Photosynthesis > photophosphorylation > cytochrome b6/f complex > assembly > CCS cytochrome f/c6 maturation system (system II) > assembly factor (CcsA)
Oryza sativa Japonica Group, MapMan bin assignment (MapMan store resource 541)

Identifier: 1.1.2.9.2.1
Parent bin: Photosynthesis > photophosphorylation > cytochrome b6/f complex > assembly > CCS cytochrome f/c6 maturation system (system II)

Genes assigned to this bin (2):
- LOC_Os06g46434
- p0c377|ccsa_orysj
